Organism: Pseudomonas jilinensis. Proteins placed by automatic annotation (unreviewed entries).

Member: dTDP-4-dehydrorhamnose reductase (EC 1.1.1.133). Genes: C2846_16050 (A0A396RX76)
  dTDP-beta-L-rhamnose + NADP(+) = dTDP-4-dehydro-beta-L-rhamnose + NADPH + H(+) [RHEA:21796]

Pathway: LPS O-antigen biosynthesis (bacterial outer membrane biogenesis) in Pseudomonas jilinensis.
